Urea cycle in Thermoflexus hugenholtzii JAD2

Class: Nitrogen metabolism. Proteins placed by automatic annotation (unreviewed entries).

Sub-pathway: L-ornithine and urea from L-arginine
Step 1 of 1: arginase (EC 3.5.3.1). Genes: SAMN02746019_00012600 (A0A212REE2)
  L-arginine + H2O = urea + L-ornithine [RHEA:20569]
